Pyrimidine salvage in Cylindrospermum stagnale PCC 7417

Genome GCF_000317535.1 (Cyanobacteriota); 5 of 11 orthologous groups present.

- SsnA, Cytosine deaminase (COG0402; EC 3.5.4.1): CYLST_RS19040 (WP_015209359.1, 465 aa)
- Upp, Uracil phosphoribosyltransferase (COG0035; EC 2.4.2.9): CYLST_RS11330 (WP_015207863.1, 211 aa), CYLST_RS13675 (WP_041233645.1, 216 aa)
- PyrR, Uracil phosphoribosyltransferase (COG2065; EC 2.4.2.9): CYLST_RS04075 (WP_015206438.1, 178 aa)
- Udk, Uridine kinase (COG0572; EC 2.7.1.48): CYLST_RS16585 (WP_015208881.1, 334 aa), CYLST_RS28120 (WP_015211130.1, 312 aa)
- URH1, Pyrimidine-specific ribonucleoside hydrolase (COG1957; EC 3.2.2.8): CYLST_RS03015 (WP_015206226.1, 328 aa), CYLST_RS22760 (WP_015210091.1, 307 aa)
Not found in this genome: Cdd (COG0295), DeoA (COG0213), NrdB (COG0208), NrdA (COG0209), Tdk (COG1435), Udp (COG2820)
